Carbon fixation pathways in prokaryotes - Nitrosopumilus piranensis
KEGG pathway nid00720
Organism: Nitrosopumilus piranensis (Prokaryotes > Archaea > Nitrososphaerota > Nitrosopumilus)
Derived from the reference map by orthology, which does not show that the pathway is active here.
Class: Metabolism > Energy metabolism

Carbon fixation is an important pathway for autotrophs living in various environments. Plants and cyanobacteria fix CO2 as organic compounds using solar energy mainly by the reductive pentose phosphate cycle (also called Calvin cycle, Calvin-Benson cycle, or Calvin-Benson-Bassham cycle). There are, at least, five additional carbon fixation pathways known to exist in autotrophic bacteria and archaea, which differ in reducing compounds, energy source, and oxygen sensitivity of enzymes. (i) The reductive citric acid cycle (Arnon-Buchanan cycle) is found in microaerophiles and anaerobes, such as green sulfur bacteria. In one complete turn of this cycle, four molecules of CO2 are fixed by the enzymes that are sensitive to oxygen, resulting in the production of one molecule of oxaloacetate, which is itself an intermediate of the cycle. (ii) The reductive acetyl-CoA pathway (Wood-Ljungdahl pathway) is found in strictly anaerobic bacteria and archaea (Proteobacteria, Planctomycetes, Spirochaetes, and Euryarchaeota), some of which are methane-forming. A bifunctional enzyme, carbon monoxide dehydrogenase/acetyl-CoA synthase, catalyzes the reactions from CO2 to CO and from CO2 to a methyl group, and then to generate acetyl-CoA. (iii) The 3-hydroxypropionate bicycle is found in some green non-sulphur bacteria of the family Chloroflexaceae. In one complete turn of this bicycle, three molecules of bicarbonate are converted into one molecule of pyruvate. In addition, this bicycle provides the secondary benefit of useful intermediates for biosynthesis: acetyl-CoA, glyoxylate, and succinyl-CoA. (iv) The hydroxypropionate-hydroxybutyrate cycle is found in aerobic Crenarchaeota, Acidianus, Metallosphaera, and Sulfolobales. Some of the intermediates and the carboxylation reactions are the same as in the 3-hydroxypropionate bicycle. One complete turn of this cycle generates two molecules of acetyl-CoA, one of which is reutilized in the the cycle and the other is removed for cell material biosynthesis. (v) The dicarboxylate-hydroxybutyrate cycle was named after its intermediates: succinate (a kind of dicarboxylate) and hydroxybutyrate. This cycle has been found only in Ignicoccus hospitals, a strictly anaerobic hyperthermophilic archaea. Recent genome study suggests that this cycle may exist in Desulfurococcales (to which Ignicoccus belongs) and Thermoproteales (a taxon close to the origin of archaea). The first half of the cycle, from acetyl-CoA to succinate-CoA, corresponds to the reductive citric acid cycle and the latter half of the cycle, from succinate-CoA to two molecules of acetyl-CoA, corresponds to the hydroxypropionate-hydroxybutyrate cycle.

## Reductive citrate cycle (Arnon-Buchanan cycle) (module M00173, partly present)
Step 1: Acetyl-CoA => Pyruvate. 2 Reduced ferredoxin + Acetyl-CoA + CO2 + 2 H+ <=> 2 Oxidized ferredoxin + Pyruvate + CoA (R01196, EC 1.2.7.11). Catalysed by 2-oxoglutarate/2-oxoacid ferredoxin oxidoreductase subunit alpha: NPIRD3C_1949; 2-oxoglutarate/2-oxoacid ferredoxin oxidoreductase subunit beta: NPIRD3C_1948.
Step 2: Pyruvate => Phosphoenolpyruvate. ATP + Pyruvate + Orthophosphate <=> AMP + Phosphoenolpyruvate + Diphosphate (R00206, EC 2.7.9.1). Catalysed by pyruvate, orthophosphate dikinase: NPIRD3C_1213.
Step 3: Phosphoenolpyruvate => Oxaloacetate. Reaction R00345. No gene is listed for this step.
Step 4: Oxaloacetate => (S)-Malate. (S)-Malate + NAD+ <=> Oxaloacetate + NADH + H+ (R00342, EC 1.1.1.37). Catalysed by malate dehydrogenase: mdh (NPIRD3C_0742), NPIRD3C_1593.
Step 5: (S)-Malate <=> Fumarate. Reaction R01082. No gene is listed for this step.
Step 6: Fumarate <=> Succinate. Quinone + Succinate <=> Hydroquinone + Fumarate (R02164, EC 1.3.5.1). Catalysed by succinate dehydrogenase flavoprotein subunit: sdhA (NPIRD3C_0648); succinate dehydrogenase iron-sulfur subunit: sdhB (NPIRD3C_0651); succinate dehydrogenase cytochrome b subunit: sdhC (NPIRD3C_0649); succinate dehydrogenase membrane anchor subunit: sdhD (NPIRD3C_0650).
Step 7: Succinate => Succinyl-CoA. ATP + Succinate + CoA <=> ADP + Orthophosphate + Succinyl-CoA (R00405, EC 6.2.1.5). Catalysed by succinyl-CoA synthetase alpha subunit: sucD (NPIRD3C_0964); succinyl-CoA synthetase beta subunit: sucC (NPIRD3C_0965).
Step 8: Succinyl-CoA => 2-Oxoglutarate. 2 Reduced ferredoxin + Succinyl-CoA + CO2 + 2 H+ <=> 2 Oxidized ferredoxin + 2-Oxoglutarate + CoA (R01197, EC 1.2.7.11, 1.2.7.3). Catalysed by 2-oxoglutarate/2-oxoacid ferredoxin oxidoreductase subunit alpha: NPIRD3C_1949; 2-oxoglutarate/2-oxoacid ferredoxin oxidoreductase subunit beta: NPIRD3C_1948.
Step 9: 2-Oxoglutarate => Isocitrate. Reaction R00267. No gene is listed for this step.
Step 10: Isocitrate => cis-Aconitate. Isocitrate <=> cis-Aconitate + H2O (R01900, EC 4.2.1.3). Catalysed by aconitate hydratase: aco (NPIRD3C_2127).
Step 11: cis-Aconitate => Citrate. Citrate <=> cis-Aconitate + H2O (R01325, EC 4.2.1.3). Catalysed by aconitate hydratase: aco.
Step 12: Citrate => (3S)-Citryl-CoA. Reaction R01322. No gene is listed for this step.
Step 13: (3S)-Citryl-CoA => Oxaloacetate + Acetyl-CoA. Reaction R00354. No gene is listed for this step.

## Further reactions
* Acetyl-CoA => Malonyl-CoA. ATP + Acetyl-CoA + HCO3- <=> ADP + Orthophosphate + Malonyl-CoA (R00742, EC 6.4.1.2). Catalysed by acetyl-CoA/propionyl-CoA carboxylase: accC_pccC (NPIRD3C_0663); acetyl-CoA/propionyl-CoA carboxylase: accB_pccB (NPIRD3C_0662); biotin carboxyl carrier protein: accA_pccA (NPIRD3C_0664).
* 3-Oxopropanoate => 3-Hydroxypropanoate. 3-Hydroxypropanoate + NADP+ <=> 3-Oxopropanoate + NADPH + H+ (R09289, EC 1.1.1.-). Catalysed by malonic semialdehyde reductase: NPIRD3C_0997.
* 3-Hydroxypropionyl-CoA => Propenoyl-CoA. 3-Hydroxypropionyl-CoA <=> Propenoyl-CoA + H2O (R03045, EC 4.2.1.116). Catalysed by 3-hydroxypropionyl-coenzyme A dehydratase: crt (NPIRD3C_0817).
* Propanoyl-CoA => (S)-Methylmalonyl-CoA. ATP + Propanoyl-CoA + HCO3- <=> ADP + Orthophosphate + (S)-Methylmalonyl-CoA (R01859, EC 6.4.1.3). Catalysed by acetyl-CoA/propionyl-CoA carboxylase: accC_pccC; acetyl-CoA/propionyl-CoA carboxylase: accB_pccB; biotin carboxyl carrier protein: accA_pccA.
* (S)-Methylmalonyl-CoA => (R)-Methylmalonyl-CoA. (R)-Methylmalonyl-CoA <=> (S)-Methylmalonyl-CoA (R02765, EC 5.1.99.1). Catalysed by methylmalonyl-CoA/ethylmalonyl-CoA epimerase: NPIRD3C_1211.
* (R)-Methylmalonyl-CoA <=> Succinyl-CoA (R00833, EC 5.4.99.2). Catalysed by methylmalonyl-CoA mutase, N-terminal domain: mut (NPIRD3C_1210); methylmalonyl-CoA mutase, C-terminal domain: NPIRD3C_1206.
* 4-Hydroxybutyryl-CoA => Crotonoyl-CoA. 4-Hydroxybutyryl-CoA <=> Crotonoyl-CoA + H2O (R10782, EC 4.2.1.120). Catalysed by 4-hydroxybutyryl-CoA dehydratase / vinylacetyl-CoA-Delta-isomerase: abfD (NPIRD3C_0596).
* Crotonoyl-CoA => (S)-3-Hydroxybutanoyl-CoA. (S)-3-Hydroxybutanoyl-CoA <=> Crotonoyl-CoA + H2O (R03026, EC 4.2.1.17). Catalysed by enoyl-CoA hydratase / 3-hydroxyacyl-CoA dehydrogenase: NPIRD3C_1132.
* (S)-3-Hydroxybutanoyl-CoA => Acetoacetyl-CoA. (S)-3-Hydroxybutanoyl-CoA + NAD+ <=> Acetoacetyl-CoA + NADH + H+ (R01975, EC 1.1.1.35). Catalysed by enoyl-CoA hydratase / 3-hydroxyacyl-CoA dehydrogenase: NPIRD3C_1132.
* Acetoacetyl-CoA => Acetyl-CoA. 2 Acetyl-CoA <=> CoA + Acetoacetyl-CoA (R00238, EC 2.3.1.9). Catalysed by acetyl-CoA C-acetyltransferase: NPIRD3C_0421, NPIRD3C_1361.
* 10-Formyltetrahydrofolate => 5,10-Methenyltetrahydrofolate. 5,10-Methenyltetrahydrofolate + H2O <=> 10-Formyltetrahydrofolate + H+ (R01655, EC 3.5.4.9). Catalysed by methylenetetrahydrofolate dehydrogenase (NADP+) / methenyltetrahydrofolate cyclohydrolase: folD (NPIRD3C_0971).
* 5,10-Methenyltetrahydrofolate => 5,10-Methylenetetrahydrofolate. 5,10-Methylenetetrahydrofolate + NADP+ <=> 5,10-Methenyltetrahydrofolate + NADPH (R01220, EC 1.5.1.5). Catalysed by methylenetetrahydrofolate dehydrogenase (NADP+) / methenyltetrahydrofolate cyclohydrolase: folD.
* 3-Hydroxypropanoate => 3-Hydroxypropionyl-CoA. 3-Hydroxypropionyl-CoA + Orthophosphate + ADP <=> 3-Hydroxypropanoate + CoA + ATP (R03157, EC 6.2.1.-). Catalysed by 3-hydroxypropionyl-CoA synthetase (ADP-forming): NPIRD3C_0816.
* 4-Hydroxybutanoic acid => 4-Hydroxybutyryl-CoA. 4-Hydroxybutanoic acid + ATP + CoA <=> 4-Hydroxybutyryl-CoA + ADP + Orthophosphate (R10758, EC 6.2.1.56). Catalysed by 4-hydroxybutyrate---CoA ligase (ADP-forming): NPIRD3C_0595.
* Acetate => Acetyl-CoA. ATP + Acetate + CoA <=> AMP + Diphosphate + Acetyl-CoA (R00235, EC 6.2.1.1). Catalysed by acetyl-CoA synthetase: NPIRD3C_1332, acsA (NPIRD3C_1545).

## Compounds on the reference map, across all species
CO2; Pyruvate; Acetyl-CoA; 2-Oxoglutarate; Acetate; Oxaloacetate; Succinate; Glyoxylate; Formate; Phosphoenolpyruvate; Malonyl-CoA; Succinyl-CoA; Propanoyl-CoA; Tetrahydrofolate; Fumarate; 5,10-Methylenetetrahydrofolate; (S)-Malate; Citrate; 3-Oxopropanoate; Acetyl phosphate; Succinate semialdehyde; 10-Formyltetrahydrofolate; CO; HCO3-; Isocitrate; Acetoacetyl-CoA; cis-Aconitate; 5-Methyltetrahydrofolate; 5,10-Methenyltetrahydrofolate; (3S)-Citryl-CoA; (S)-Methylmalonyl-CoA; Crotonoyl-CoA; Propenoyl-CoA; 4-Hydroxybutanoic acid; (3S)-Citramalyl-CoA; 3-Hydroxypropanoate; (S)-3-Hydroxybutanoyl-CoA; (R)-Methylmalonyl-CoA; L-Malyl-CoA; 3-Hydroxypropionyl-CoA; L-erythro-3-Methylmalyl-CoA; 2-Methylfumaryl-CoA; 4-Hydroxybutyryl-CoA; 3-Methylfumaryl-CoA

## Related pathways
* Carbon fixation by Calvin cycle
